Histidine metabolism in Bartonella quintana RM 11
Subsystem of AGORA2 Bartonella quintana RM 11, a genome-scale metabolic model of Bartonella quintana RM 11, version 2.01. It holds 4 reactions and 7 genes.

1. formimidoylglutamase, EC 3.5.3.8
   N-Formimidoyl-L-glutamate + Water + proton → Formamide + L-glutamate  (cytosol)
   Genes: RM11_RS06410
   MetaNetX MNXR33152

2. Histidase, EC 4.3.1.3
   L-histidine → Ammonium + Urocanate  (cytosol)
   Genes: RM11_RS03375 or WP_014924113.1
   MetaNetX MNXR83116

3. Imidazole Acetaldeyde Dehydrogenase, EC 1.2.1.3
   Water + imidazole-4-acetaldehyde + Nicotinamide adenine dinucleotide → 2 proton + imidazol-4-ylacetate + Nicotinamide adenine dinucleotide - reduced  (cytosol)
   Genes: RM11_RS01405 or MF1_RS01375 [WP_014923792.1]
   Rhea 31062; KEGG R04065; MetaNetX MNXR95745

4. N-Formyl-L-aspartate amidohydrolase
   Water + N-Formyl-L-aspartate ⇌ L-aspartate + Formate  (cytosol)
   Genes: pncA [WP_011179616.1] or RM11_RS04500

Genes: RM11_RS06410, RM11_RS03375, WP_014924113.1, RM11_RS01405, MF1_RS01375, pncA, RM11_RS04500